Tetrahydrofolate interconversion in Paucilactobacillus oligofermentans DSM 15707 = LMG 22743

Class: One-carbon metabolism. Proteins placed by automatic annotation (unreviewed entries).

Member: glycine hydroxymethyltransferase (EC 2.1.2.1). Genes: glyA (FC70_GL000380, A0A0R1RWY5)
  (6R)-5,10-methylene-5,6,7,8-tetrahydrofolate + glycine + H2O = (6S)-5,6,7,8-tetrahydrofolate + L-serine [RHEA:15481]
Member: formate--tetrahydrofolate ligase (EC 6.3.4.3). Genes: fhs (FC70_GL001667, A0A0R1RE43)
  (6S)-5,6,7,8-tetrahydrofolate + formate + ATP = (6R)-10-formyltetrahydrofolate + ADP + phosphate [RHEA:20221]
Member: methenyltetrahydrofolate cyclohydrolase (EC 3.5.4.9); methylenetetrahydrofolate dehydrogenase (NADP(+)) (EC 1.5.1.5). Genes: folD (FC70_GL001729, A0A0R1RD74)
  (6R)-5,10-methenyltetrahydrofolate + H2O = (6R)-10-formyltetrahydrofolate + H(+) [RHEA:23700]
  (6R)-5,10-methylene-5,6,7,8-tetrahydrofolate + NADP(+) = (6R)-5,10-methenyltetrahydrofolate + NADPH [RHEA:22812]
